Tetrahydrofolate interconversion in Marinigracilibium pacificum

Class: One-carbon metabolism. Proteins placed by automatic annotation (unreviewed entries).

Member: glycine hydroxymethyltransferase (EC 2.1.2.1). Genes: glyA (HH304_00955, A0A848IY88)
  (6R)-5,10-methylene-5,6,7,8-tetrahydrofolate + glycine + H2O = (6S)-5,6,7,8-tetrahydrofolate + L-serine [RHEA:15481]
Member: methylenetetrahydrofolate reductase (NADH) (EC 1.5.1.54); methylenetetrahydrofolate reductase [NAD(P)H] (EC 1.5.1.20). Genes: metF (HH304_12555, A0A848J426)
  (6S)-5-methyl-5,6,7,8-tetrahydrofolate + NAD(+) = (6R)-5,10-methylene-5,6,7,8-tetrahydrofolate + NADH + H(+) [RHEA:19821]
Member: formate--tetrahydrofolate ligase (EC 6.3.4.3). Genes: fhs (HH304_18420, A0A848J3U0)
  (6S)-5,6,7,8-tetrahydrofolate + formate + ATP = (6R)-10-formyltetrahydrofolate + ADP + phosphate [RHEA:20221]
Member: methenyltetrahydrofolate cyclohydrolase (EC 3.5.4.9); methylenetetrahydrofolate dehydrogenase (NADP(+)) (EC 1.5.1.5). Genes: folD (HH304_13155, A0A848J8G1)
  (6R)-5,10-methenyltetrahydrofolate + H2O = (6R)-10-formyltetrahydrofolate + H(+) [RHEA:23700]
  (6R)-5,10-methylene-5,6,7,8-tetrahydrofolate + NADP(+) = (6R)-5,10-methenyltetrahydrofolate + NADPH [RHEA:22812]
